Organism: Aminobacterium colombiense DSM 12261, genome GCF_000025885.1 (Synergistota); 7 of 8 orthologous groups of one pathway present.

- NtpA, Archaeal/vacuolar-type H+-ATPase catalytic subunit A/Vma1 (COG1155; EC 7.1.2.2): AMICO_RS04115 (WP_013048206.1, 598 aa), AMICO_RS05050 (WP_013048374.1, 588 aa)
- NtpB, Archaeal/vacuolar-type H+-ATPase subunit B/Vma2 (COG1156; EC 7.1.2.2): AMICO_RS04120 (WP_013048207.1, 473 aa), AMICO_RS05045 (WP_013048373.1, 459 aa)
- NtpI, Archaeal/vacuolar-type H+-ATPase subunit I/STV1 (COG1269; EC 7.1.2.2): AMICO_RS04090 (WP_013048201.1, 668 aa), AMICO_RS05075 (WP_013048379.1, 635 aa)
- NtpE, Archaeal/vacuolar-type H+-ATPase subunit E/Vma4 (COG1390; EC 7.1.2.2): AMICO_RS04100 (WP_013048203.1, 193 aa), AMICO_RS05065 (WP_013048377.1, 212 aa)
- NtpD, Archaeal/vacuolar-type H+-ATPase subunit D/Vma8 (COG1394; EC 7.1.2.2): AMICO_RS04125 (WP_013048208.1, 207 aa), AMICO_RS05040 (WP_041459346.1, 217 aa)
- NtpF, Archaeal/vacuolar-type H+-ATPase subunit F/Vma7 (COG1436; EC 7.1.2.2): AMICO_RS04110 (WP_013048205.1, 112 aa), AMICO_RS05055 (WP_013048375.1, 88 aa)
- NtpC, Archaeal/vacuolar-type H+-ATPase subunit C/Vma6 (COG1527; EC 7.1.2.2): AMICO_RS04105 (WP_013048204.1, 336 aa), AMICO_RS05060 (WP_169302802.1, 358 aa)
Not found in this genome: NtpH (COG2811)

Pathway or system: A/V-type ATP synthase.
